A KEGG organism pathway
Organism: Calliphora vicina (urban bluebottle blowfly) (Eukaryotes > Animals > Insects > Diptera)
Projected from a reference pathway through KEGG orthologs, so not all of it need apply to this organism.
Only part of this genome's gene assignments is listed here.

Reaction sequence 1 (genes listed for only part of it):
1. C22970 => C22971. C22970 + H2O <=> C22971 + Hexadecanoic acid (R13398, EC 3.-.-.-). Catalysed by GPI inositol-deacylase: PGAP1 (135958116).
2. C22971 => C22963. C22971 + H2O <=> C22963 + Ethanolamine phosphate (R13399, EC 3.1.-.-). Catalysed by ethanolamine phosphate phosphodiesterase: PGAP5 (135951028).
3. C22963 => C22964. C22963 + H2O <=> C22964 + Unsaturated fatty acid (R13394, EC 3.1.1.-). Catalysed by post-GPI attachment to proteins factor 3: PGAP3 (135959667).
4. C22964 => C22965. Reaction R13396.

Reaction sequence 2 (genes listed for only part of it):
1. 1-Phosphatidyl-D-myo-inositol => (GlcNAc)1 (Ino-P)1. UDP-N-acetyl-D-glucosamine + 1-Phosphatidyl-D-myo-inositol <=> UDP + G00143 (R05916, EC 2.4.1.198). Catalysed by phosphatidylinositol N-acetylglucosaminyltransferase subunit A: PIG-A (135957202); phosphatidylinositol N-acetylglucosaminyltransferase subunit H: PIG-H (135963621); phosphatidylinositol N-acetylglucosaminyltransferase subunit C: PIG-C (135953791); phosphatidylinositol N-acetylglucosaminyltransferase subunit Q: PIG-Q (135956996); phosphatidylinositol N-acetylglucosaminyltransferase subunit P: PIG-P (135949175); dolichol phosphate-mannose biosynthesis regulatory protein: Dpm2 (135954862).
2. (GlcNAc)1 (Ino-P)1 => (GlcN)1 (Ino-P)1. G00143 + H2O <=> G00144 + Acetate (R05917, EC 3.5.1.89). Catalysed by N-acetylglucosaminylphosphatidylinositol deacetylase: PIG-L (135961770).
3. (GlcN)1 (Ino-P)1 => (GlcN)1 (Ino(acyl)-P)1. Reaction R05918.
4. (GlcN)1 (Ino(acyl)-P)1 => (GlcN)1 (Ino(acyl)-P)1 (Man)1. Dolichyl phosphate D-mannose + G00145 <=> Dolichyl phosphate + G00146 (R05919, EC 2.4.1.-). Catalysed by GPI mannosyltransferase 1 subunit M: PIG-M (135960143); GPI mannosyltransferase 1 subunit X: PIG-X (135960409).
5. (GlcN)1 (Ino(acyl)-P)1 (Man)1 <=> (GlcN)1 (Ino(acyl)-P)1 (Man)2. G00146 + Dolichyl phosphate D-mannose <=> G13128 + Dolichyl phosphate (R12350, EC 2.4.1.-). Catalysed by GPI mannosyltransferase 2: PIG-V (135960523).
6. (GlcN)1 (Ino(acyl)-P)1 (Man)2 <=> (GlcN)1 (Ino(acyl)-P)1 (Man)2 (EtN)1 (P)1. G13128 + Phosphatidylethanolamine <=> G00148 + 1,2-Diacyl-sn-glycerol (R12351, EC 2.7.-.-). Catalysed by GPI ethanolamine phosphate transferase 1: PIG-N (135962141).
7. (GlcN)1 (Ino(acyl)-P)1 (Man)2 (EtN)1 (P)1 => (GlcN)1 (Ino(acyl)-P)1 (Man)3 (EtN)1 (P)1. Dolichyl phosphate D-mannose + G00148 <=> Dolichyl phosphate + G00149 (R05922, EC 2.4.1.-). Catalysed by GPI mannosyltransferase 3: PIG-B (135954363).
8. (GlcN)1 (Ino(acyl)-P)1 (Man)3 (EtN)1 (P)1 => (GlcN)1 (Ino(acyl)-P)1 (Man)3 (EtN)2 (P)2. Phosphatidylethanolamine + G00149 <=> 1,2-Diacyl-sn-glycerol + G13044 (R08107, EC 2.7.-.-). Catalysed by GPI ethanolamine phosphate transferase 2/3 subunit F: PIG-F (135953439); GPI ethanolamine phosphate transferase 3 subunit O: PIG-O (135959582).
9. (GlcN)1 (Ino(acyl)-P)1 (Man)3 (EtN)2 (P)2 => (GlcN)1 (Ino(acyl)-P)1 (Man)3 (EtN)3 (P)3. Phosphatidylethanolamine + G13044 <=> 1,2-Diacyl-sn-glycerol + G13152 (R12702, EC 2.7.-.-). Catalysed by GPI ethanolamine phosphate transferase 2/3 subunit F: PIG-F; ethanolamine phosphate transferase 2 subunit G: PIG-G (135958949).

Further reactions:
* Dolichyl phosphate D-mannose + (GlcN)1 (Ino(acyl)-P)1 (Man)3 (EtN)1 (P)1 => (GlcN)1 (Ino(acyl)-P)1 (Man)4 (EtN)1 (P)1. Dolichyl phosphate D-mannose + G00149 <=> Dolichyl phosphate + G00140 (R07129, EC 2.4.1.-). Catalysed by GPI mannosyltransferase 4: PIG-Z (135961669).
* (GlcN)1 (Ino(acyl)-P)1 (Man)4 (EtN)1 (P)1 + Phosphatidylethanolamine => (GlcN)1 (Ino(acyl)-P)1 (Man)4 (EtN)2 (P)2. Phosphatidylethanolamine + G00140 <=> 1,2-Diacyl-sn-glycerol + G00141 (R05923, EC 2.7.-.-). Catalysed by GPI ethanolamine phosphate transferase 2/3 subunit F: PIG-F; GPI ethanolamine phosphate transferase 3 subunit O: PIG-O.
* (GlcN)1 (Ino(acyl)-P)1 (Man)4 (EtN)2 (P)2 + Phosphatidylethanolamine => (GlcN)1 (Ino(acyl)-P)1 (Man)4 (EtN)3 (P)3. Phosphatidylethanolamine + G00141 <=> 1,2-Diacyl-sn-glycerol + G00151 (R05924, EC 2.7.-.-). Catalysed by GPI ethanolamine phosphate transferase 2/3 subunit F: PIG-F; ethanolamine phosphate transferase 2 subunit G: PIG-G.
* C22972 => Hexadecanoic acid + C22966. C22972 + H2O <=> C22966 + Hexadecanoic acid (R12687, EC 3.-.-.-). Catalysed by GPI inositol-deacylase: PGAP1.
* C22966 => C22967. C22966 + H2O <=> C22967 + Unsaturated fatty acid (R13395, EC 3.1.1.-). Catalysed by post-GPI attachment to proteins factor 3: PGAP3.

Other genes on the map:
* GAA1 (135959231): GPI-anchor transamidase subunit GAA1 [K05289]
* PIG-K (135957535): GPI-anchor transamidase subunit K [K05290]
* PIG-T (135957144): GPI-anchor transamidase subunit T [K05292]
* PIG-U (135951773): GPI-anchor transamidase subunit U [K05293]

The pathway described above: Glycosylphosphatidylinositol (GPI)-anchor biosynthesis - Calliphora vicina (urban bluebottle blowfly)
KEGG pathway cvj00563
Class: Metabolism > Glycan biosynthesis and metabolism

Modules complete in this genome:
* GPI-anchor remodeling (M00983)
